Xam_rpfCGH_CSM_DEGs_workspace (davidoctaviobotero/Xpm_metabolic_model): genome-scale metabolic model of Xanthomonas phaseoli pv. manihotis str. CIO151
File Xam_rpfCGH_CSM_DEGs_workspace.mat in the GitHub repository davidoctaviobotero/Xpm_metabolic_model.

The model has 666 reactions, 608 metabolites and 602 genes. Metabolites by compartment: cytosol 575, extracellular space 33.
The model file names no subsystems; reactions are grouped by the subsystem or pathway that their identifiers have in BiGG, VMH, KEGG or MetaCyc, so a group may be only a fragment of its pathway.

Subsystems (reactions, genes):
- Reactions with no subsystem: 258, 241
- Cofactor and Prosthetic Group Biosynthesis: 52, 50
- Nucleotide Salvage Pathway: 27, 19
- Cell Envelope Biosynthesis: 23, 22
- Lipopolysaccharide Biosynthesis / Recycling: 22, 9
- Purine and Pyrimidine Biosynthesis: 17, 22
- Glycolysis / Gluconeogenesis: 16, 15
- Arginine and proline metabolism: 14, 20
- Glycerophospholipid metabolism: 13, 14
- Alternate Carbon Metabolism: 12, 15
- Pentose phosphate pathway: 12, 12
- Transport: 12, 16
- Oxidative Phosphorylation: 11, 25
- Transport, extracellular: 11, 4
- Citric Acid Cycle: 9, 14
- Histidine metabolism: 9, 12
- Tyrosine, Tryptophan, and Phenylalanine Metabolism: 9, 13
- Purine metabolism: 8, 10
- Valine, leucine, and isoleucine metabolism: 7, 8
- Valine, leucine and isoleucine biosynthesis: 5, 3
- Membrane Lipid Metabolism: 5, 8
- Cysteine Metabolism: 5, 14
- Threonine and Lysine Metabolism: 5, 6
- Glycine, serine and threonine metabolism: 5, 8
- Folate Metabolism: 4, 3
- Alanine and Aspartate Metabolism: 4, 8
- One carbon pool by folate: 4, 5
- Inorganic Ion Transport and Metabolism: 3, 1
- Biosynthesis of steroids: 3, 4
- Valine, leucine and isoleucine degradation: 3, 8
- Fatty acid biosynthesis: 3, 11
- Glycine and Serine Metabolism: 3, 4
- Pyruvate metabolism: 2, 3
- Nucleotide Metabolism: 2, 3
- Polyamine metabolism: 2, 2
- Nicotinate and nicotinamide metabolism: 2, 2
- Butanoate metabolism: 2, 6
- Riboflavin metabolism: 2, 1
- Valine, leucine and isoleucine degradation;Valine, leucine and isoleucine biosynthesis: 2, 1
- Transport, Outer Membrane Porin: 2, 2
- Central Metabolism: 2, 2
- Terpenoid backbone biosynthesis: 2, 4
- Methionine Metabolism: 2, 4
- Transport, Mitochondrial: 2, 1
- Fatty Acid Metabolism: 2, 1
- Nucleotides: 2, 3
- Transport, Inner Membrane: 2, 3
- PHB byosynthesis: 1, 2
- Fatty acid oxidation: 1, 3
- Lipids: 1, 1
- Cofactor biosynthesis: Riboflavin biosynthesis: 1, 1
- TCA cycle: 1, 2
- beta-Alanine metabolism: 1, 2
- Cofactor and Prosthetic Group Biosynthesis, Pantothenate and CoA Biosynthesis: 1, 1
- Sulfur metabolism: 1, 1
- ARG transport: 1, 2
- Alanine and aspartate metabolism;Glycine, serine and threonine metabolism: 1, 2
- Other Amino Acid Metabolism: 1, 6
- Aromatic Compounds Degradation, B Ketoadipate pathway: 1, 1
- Nitrogen metabolism: 1, 1
- Pantothenate and CoA biosynthesis: 1, 1
- Fatty Acid Degradation: 1, 2
- Fatty acid activation: 1, 2
- Cholesterol metabolism: 1, 2
- Proline Metabolism: 1, 0
- Glutamate metabolism;Nitrogen metabolism: 1, 1
- Glutamate metabolism;Glutathione metabolism: 1, 1
- Glutamate metabolism;Nitrogen metabolism;Arginine and proline metabolism: 1, 1
- Glyoxylate Metabolism: 1, 1
- Teichoic acid biosynthesis: 1, 2
- Glyoxylate and dicarboxylate metabolism: 1, 2
- Glycine, serine and threonine metabolism;Lysine biosynthesis: 1, 2
- Starch and sucrose metabolism: 1, 5
- Carbon fixation;Pyruvate metabolism: 1, 1
- Inositol Metabolism: 1, 1
- Glycolysis / Gluconeogenesis;Alanine and aspartate metabolism: 1, 1
- Gluconeogenesis: 1, 2
- Purine metabolism (De novo): 1, 1
- Quinone Biosynthesis: 1, 2
- Phenylalanine, tyrosine and tryptophan biosynthesis: 1, 1
- Amino Acid Metabolism: 1, 1
- Ubiquinone and other terpenoid-quinone biosynthesis: 1, 1
- Lipopolysaccharide biosynthesis: 1, 1
- superpathway of chorismate metabolism: 1, 0
- Alanine, aspartate and glutamate metabolism: 1, 1
- TCA cycle;CO2 fixation: 1, 2
- Pyrimidine metabolism: 1, 4
- UREA CYCLE: 1, 1
- Ubiquinone Biosynthesis: 1, 1

Biomass reaction Biomass: 0.00309647 10-Formyltetrahydrofolate + 40.1102 ATP C10H12N5O13P3 + 0.219088 L-Glutamate + 0.00309647 Nicotinamide adenine dinucleotide + 35.5403 H2O + 0.00309647 Coenzyme A + 0.00309647 Nicotinamide adenine dinucleotide phosphate + 0.00309647 ACP + 0.00309647 Thiamine diphosphate + 0.135407 GTP C10H12N5O14P3 + 0.00309647 Flavin adenine dinucleotide oxidized + 0.219088 L-Glutamine + 0.00309647 S-Adenosyl-L-methionine + 0.00309647 Adenosylcobalamin + 0.200831 L-Aspartate + 0.50987 Glycine + 0.427934 L-Alanine + 0.00309647 5,6,7,8-Tetrahydrofolate + 0.00309647 2-Demethylmenaquinone 8 + 0.00309647 Menaquinone 8 + 0.0761465 L-Cysteine + 0.00309647 Putrescine + 0.00309647 Spermidine + 0.246697 L-Arginine + 0.200831 L-Asparagine + 0.0160207 DGTP C10H12N5O13P3 + 0.375389 L-Leucine + 0.352233 L-Valine + 0.00309647 Fe2+ + 0.184355 L-Proline + 0.0908319 UTP C9H11N2O15P3 + 0.00309647 Calcium + 0.0792636 L-Histidine + 0.211073 L-Threonine + 0.00309647 Zinc + 0.00309647 Pyridoxal 5'-phosphate + 0.00309647 Iron (Fe3+) + 0.00309647 Manganese + 0.241799 L-Isoleucine + 0.00309647 Ubiquinone-8 + 0.00309647 Riboflavin C17H20N4O6 + 0.0160207 DATP C10H12N5O12P3 + 0.010648 Phosphatidylethanolamine (dioctadecanoyl, n-C18:0) + 0.00309647 5-Methyltetrahydrofolate + 0.0250106 Di trans poly cis Undecaprenyl diphosphate C55H89O7P2 + 0.0160207 DCTP C9H12N3O13P3 + 0.0160207 DTTP C10H13N2O14P3 + 0.00309647 Chloride + 0.0250106 Core oligosaccharide lipid A + 0.010648 MNXM5124 + 0.010648 MNXM5129 + DNA + 0.179456 L-Serine + 0.00309647 MNXM57 + 0.00309647 Sulfate + 0.010648 MNXM6175 + 0.127801 L-Methionine + 0.010648 MNXM6297 + 0.00309647 Copper + 0.0841036 CTP C9H12N3O14P3 + 0.010648 MNXM6440 + 0.00309647 Magnesium + 0.010648 MNXM7294 + 0.010648 MNXM7305 + 0.010648 Phosphatidylglycerol (dioctadecanoyl, n-C18:0) + 0.0250106 MNXM7630 + 0.120677 L-Tyrosine + protein + 0.00309647 Protoheme C34H30FeN4O4 + 0.285438 L-Lysine + RNA c + 0.00309647 Siroheme C42H36FeN4O16 + 0.00309647 Co2+ + 0.0472019 L-Tryptophan + 0.00309647 Potassium + 0.154519 L-Phenylalanine => 40.0562 H+ + 40 ADP C10H12N5O10P2 + 39.9969 Phosphate + 0.484601 Diphosphate + 0.00309647 Apoprotein + BIOMASS + 0.00309647 5,6-Dimethylbenzimidazole + 0.00309647 Cobinamide + 0.0250106 MNXM5258